L-lysine biosynthesis via DAP pathway in Leptospira bandrabouensis

Class: Amino-acid biosynthesis. Proteins placed by automatic annotation (unreviewed entries).

Sub-pathway: (S)-tetrahydrodipicolinate from L-aspartate
Step 1 of 4: aspartate kinase (EC 2.7.2.4). Genes: EHR08_03400 (A0A6H3NR24)
  L-aspartate + ATP = 4-phospho-L-aspartate + ADP [RHEA:23776]
Step 3 of 4: 4-hydroxy-tetrahydrodipicolinate synthase (EC 4.3.3.7). Genes: dapA (EHR08_00895, A0A6H3NX68)
  L-aspartate 4-semialdehyde + pyruvate = (2S,4S)-4-hydroxy-2,3,4,5-tetrahydrodipicolinate + H2O + H(+) [RHEA:34171]
Step 4 of 4: 4-hydroxy-tetrahydrodipicolinate reductase (EC 1.17.1.8). Genes: dapB (EHR08_00890, A0A6H3NWC3)
  (S)-2,3,4,5-tetrahydrodipicolinate + NADP(+) + H2O = (2S,4S)-4-hydroxy-2,3,4,5-tetrahydrodipicolinate + NADPH + H(+) [RHEA:35331]
  (S)-2,3,4,5-tetrahydrodipicolinate + NAD(+) + H2O = (2S,4S)-4-hydroxy-2,3,4,5-tetrahydrodipicolinate + NADH + H(+) [RHEA:35323]

Sub-pathway: LL-2,6-diaminopimelate from (S)-tetrahydrodipicolinate (aminotransferase route)
Step 1 of 1: LL-diaminopimelate aminotransferase (EC 2.6.1.83). Genes: dapL (EHR08_19185, A0A6H3NIX0)
  (2S,6S)-2,6-diaminopimelate + 2-oxoglutarate = (S)-2,3,4,5-tetrahydrodipicolinate + L-glutamate + H2O + H(+) [RHEA:23988]

Sub-pathway: DL-2,6-diaminopimelate from LL-2,6-diaminopimelate
Step 1 of 1: diaminopimelate epimerase (EC 5.1.1.7). Genes: dapF (EHR08_01645, A0A6H3NXR2)
  (2S,6S)-2,6-diaminopimelate = meso-2,6-diaminopimelate [RHEA:15393]

Not placed at a step:
Other members. Genes: asd (EHR08_17645, A0A6H3NS48)
